Pantothenate and CoA biosynthesis - Dyadobacter pollutisoli
KEGG pathway dpf00770
Organism: Dyadobacter pollutisoli (Prokaryotes > Bacteria > Bacteroidota > Dyadobacter)
Genes are placed on KEGG's reference pathway by orthology. The organism may not use every step.
Class: Metabolism > Metabolism of cofactors and vitamins

## Pantothenate biosynthesis, valine/L-aspartate => pantothenate (module M00119, complete in this genome)
(1) L-Valine <=> 3-Methyl-2-oxobutanoic acid. L-Valine + 2-Oxoglutarate <=> 3-Methyl-2-oxobutanoic acid + L-Glutamate (R01214, EC 2.6.1.42). Catalysed by branched-chain amino acid aminotransferase: ON006_22215.
(2) 3-Methyl-2-oxobutanoic acid => 2-Dehydropantoate. 5,10-Methylenetetrahydrofolate + 3-Methyl-2-oxobutanoic acid + H2O <=> Tetrahydrofolate + 2-Dehydropantoate (R01226, EC 2.1.2.11). Catalysed by 3-methyl-2-oxobutanoate hydroxymethyltransferase: panB (ON006_24925).
(3) 2-Dehydropantoate <=> (R)-Pantoate. (R)-Pantoate + NADP+ <=> 2-Dehydropantoate + NADPH + H+ (R02472, EC 1.1.1.169). Catalysed by 2-dehydropantoate 2-reductase: ON006_13230.
(4) New starting compound: L-Aspartate => beta-Alanine. L-Aspartate <=> beta-Alanine + CO2 (R00489, EC 4.1.1.11). Catalysed by aspartate 1-decarboxylase: ON006_29410.
(5) (R)-Pantoate + beta-Alanine => Pantothenate. ATP + (R)-Pantoate + beta-Alanine <=> AMP + Diphosphate + Pantothenate (R02473, EC 6.3.2.1). Catalysed by pantoate--beta-alanine ligase: panC (ON006_29420).

## Coenzyme A biosynthesis, pantothenate => CoA (module M00120, complete in this genome)
(1) Pantothenate => D-4'-Phosphopantothenate. ATP + Pantothenate <=> ADP + D-4'-Phosphopantothenate (R03018, EC 2.7.1.33). Catalysed by type III pantothenate kinase: ON006_00145, ON006_26955.
(2) D-4'-Phosphopantothenate => (R)-4'-Phosphopantothenoyl-L-cysteine. CTP + D-4'-Phosphopantothenate + L-Cysteine <=> CMP + Diphosphate + (R)-4'-Phosphopantothenoyl-L-cysteine (R04231, EC 6.3.2.5). Catalysed by phosphopantothenoylcysteine decarboxylase / phosphopantothenate---cysteine ligase: coaBC (ON006_00190).
(3) (R)-4'-Phosphopantothenoyl-L-cysteine => Pantetheine 4'-phosphate. (R)-4'-Phosphopantothenoyl-L-cysteine <=> Pantetheine 4'-phosphate + CO2 (R03269, EC 4.1.1.36). Catalysed by phosphopantothenoylcysteine decarboxylase / phosphopantothenate---cysteine ligase: coaBC.
(4) Pantetheine 4'-phosphate <=> Dephospho-CoA. ATP + Pantetheine 4'-phosphate <=> Diphosphate + Dephospho-CoA (R03035, EC 2.7.7.3). Catalysed by pantetheine-phosphate adenylyltransferase: coaD (ON006_06920).
(5) Dephospho-CoA => CoA. ATP + Dephospho-CoA <=> ADP + CoA (R00130, EC 2.7.1.24). Catalysed by dephospho-CoA kinase: coaE (ON006_18945).

## Further reactions
  3-Aminopropanal => beta-Alanine. 3-Aminopropanal + NAD+ + H2O <=> beta-Alanine + NADH + H+ (R00904, EC 1.2.1.3). Catalysed by aldehyde dehydrogenase (NAD+): ON006_15040.
  Acyl-carrier protein => Pantetheine 4'-phosphate + Apo-[acyl-carrier protein]. Acyl-carrier protein + H2O <=> Pantetheine 4'-phosphate + Apo-[acyl-carrier protein] (R01623, EC 3.1.4.14). Catalysed by acyl carrier protein phosphodiesterase: ON006_09925.
  Pyruvate => (S)-2-Acetolactate. (S)-2-Acetolactate + CO2 <=> 2 Pyruvate (R00226, EC 2.2.1.6). Catalysed by acetolactate synthase I/II/III large subunit: ilvB (ON006_24420); acetolactate synthase I/III small subunit: ilvN (ON006_24415).
  (S)-2-Acetolactate => (R)-2,3-Dihydroxy-3-methylbutanoate. (R)-2,3-Dihydroxy-3-methylbutanoate + NADP+ <=> (S)-2-Acetolactate + NADPH + H+ (R04439, EC 1.1.1.86). Catalysed by ketol-acid reductoisomerase: ilvC (ON006_24410).
  (R)-2,3-Dihydroxy-3-methylbutanoate => 3-Methyl-2-oxobutanoic acid. (R)-2,3-Dihydroxy-3-methylbutanoate <=> 3-Methyl-2-oxobutanoic acid + H2O (R04441, EC 4.2.1.9). Catalysed by dihydroxy-acid dehydratase: ilvD (ON006_24425).
  Pantetheine => Pantetheine 4'-phosphate. ATP + Pantetheine <=> ADP + Pantetheine 4'-phosphate (R02971, EC 2.7.1.33). Catalysed by type III pantothenate kinase: ON006_00145, ON006_26955.
  N-((R)-Pantothenoyl)-L-cysteine => (R)-4'-Phosphopantothenoyl-L-cysteine. ATP + N-((R)-Pantothenoyl)-L-cysteine <=> ADP + (R)-4'-Phosphopantothenoyl-L-cysteine (R04391, EC 2.7.1.33). Catalysed by type III pantothenate kinase: ON006_00145, ON006_26955.

## Modules complete in this genome
  Valine/isoleucine biosynthesis, pyruvate => valine / 2-oxobutanoate => isoleucine (M00019)
  Pantothenate biosynthesis, valine/L-aspartate => pantothenate (M00119)
  Coenzyme A biosynthesis, pantothenate => CoA (M00120)
